A KEGG organism pathway
Organism: Paracoccus jeotgali (Prokaryotes > Bacteria > Alphaproteobacteria > Paracoccus)
Derived from the reference map by orthology, which does not show that the pathway is active here.

## Genes
mfd (CYR75_03495): transcription-repair coupling factor [K03723; EC 5.6.2.4]
CYR75_08515: excinuclease ABC subunit A [K03701]
CYR75_07840: excinuclease ABC subunit UvrB [K03702]
CYR75_09835: excinuclease ABC subunit C [K03703]
CYR75_01965: DNA helicase II [K03657; EC 5.6.2.4]
CYR75_05905: DNA polymerase I [K02335; EC 2.7.7.7]
CYR75_08645: DNA ligase (NAD(+)) LigA [K01972; EC 6.5.1.2]

This pathway is Nucleotide excision repair - Paracoccus jeotgali.
KEGG pathway paru03420
Class: Genetic Information Processing > Replication and repair
